Alpha-ribazole biosynthesis in Thermodesulfitimonas autotrophica

Class: Nucleoside biosynthesis. Proteins placed by automatic annotation (unreviewed entries).

Sub-pathway: alpha-ribazole from 5,6-dimethylbenzimidazole
Step 1 of 2: nicotinate-nucleotide--dimethylbenzimidazole phosphoribosyltransferase (EC 2.4.2.21). Genes: cobT (EDD75_1782, A0A3N5ACR8)
  5,6-dimethylbenzimidazole + nicotinate beta-D-ribonucleotide = alpha-ribazole 5'-phosphate + nicotinate + H(+) [RHEA:11196]
